Cellular respiration > tricarboxylic acid cycle > 2-oxoglutarate dehydrogenase complex > dihydrolipoamide dehydrogenase component E3
Glycine max, MapMan bin assignment (MapMan store resource 533)

Identifier: 2.3.4.3
Parent bin: Cellular respiration > tricarboxylic acid cycle > 2-oxoglutarate dehydrogenase complex

Genes assigned to this bin (2):
- LOC100788043 (leghemoglobin reductase-like)
- LOC547523 (ferric leghemoglobin reductase-2 precursor)
